Vesicle trafficking > post-Golgi trafficking > coat protein recruiting > ARF-GTPase activation > class II ARF-GAP protein
Aquilegia oxysepala, MapMan bin assignment (PLAZA 5.0)

Identifier: 22.3.2.3.2
Parent bin: Vesicle trafficking > post-Golgi trafficking > coat protein recruiting > ARF-GTPase activation

Genes assigned to this bin (5):
Aqoxy1G01039, Aqoxy2G02040, Aqoxy1G02759, Aqoxy4G02988, Aqoxy3G02344
